Pathway: Tryptophan metabolism - Sulfitobacter donghicola
KEGG pathway sdo00380
Organism: Sulfitobacter donghicola (Prokaryotes > Bacteria > Alphaproteobacteria > Sulfitobacter)
Genes are placed on KEGG's reference pathway by orthology. The organism may not use every step.
Class: Metabolism > Amino acid metabolism

## Reactions
3-Hydroxyanthranilate => Cinnavalininate. 2 3-Hydroxyanthranilate + 4 Oxygen <=> Cinnavalininate + 2 Superoxide + 2 Hydrogen peroxide + 2 H+ (R02670, EC 1.11.1.6). Catalysed by catalase: SD1155_08825.
Indole-3-acetaldehyde => Indole-3-acetate. Indole-3-acetaldehyde + NAD+ + H2O <=> Indole-3-acetate + NADH + H+ (R02678, EC 1.2.1.3). Catalysed by aldehyde dehydrogenase (NAD+): SD1155_00320, SD1155_02340.
2-Oxoadipate => Glutaryl-CoA. 2-Oxoadipate + CoA + NAD+ <=> Glutaryl-CoA + CO2 + NADH + H+ (R01933, EC 1.2.1.-). Catalysed by dihydrolipoyl dehydrogenase: lpdA (SD1155_07760), lpdA (SD1155_02160), lpdA (SD1155_09660); 2-oxoglutarate dehydrogenase E2 component (dihydrolipoamide succinyltransferase): sucB (SD1155_09220).
Acetoacetyl-CoA => Acetyl-CoA. 2 Acetyl-CoA <=> CoA + Acetoacetyl-CoA (R00238, EC 2.3.1.9). Catalysed by acetyl-CoA C-acetyltransferase: SD1155_04510.
5-Hydroxyindoleacetaldehyde => 5-Hydroxyindoleacetate. 5-Hydroxyindoleacetaldehyde + NAD+ + H2O <=> 5-Hydroxyindoleacetate + H+ + NADH (R04903, EC 1.2.1.3). Catalysed by aldehyde dehydrogenase (NAD+): SD1155_00320, SD1155_02340.
